Phosphatidylethanolamine biosynthesis in Paramagnetospirillum marisnigri

Class: Phospholipid metabolism. Proteins placed by automatic annotation (unreviewed entries).

Sub-pathway: phosphatidylethanolamine from CDP-diacylglycerol
Step 2 of 2: phosphatidylserine decarboxylase (EC 4.1.1.65). Genes: psd (A6A04_02095, A0A178MP14)
  a 1,2-diacyl-sn-glycero-3-phospho-L-serine + H(+) = a 1,2-diacyl-sn-glycero-3-phosphoethanolamine + CO2 [RHEA:20828]
